# Protein homeostasis > ubiquitin-proteasome system > ubiquitin-fold protein conjugation > RUB/NEDD8 conjugation (neddylation) > RUB ligase E3 activities > RUB ligase E3 protein (RBX1)

Organism: Zoysia japonica ssp. nagirizaki
Source: MapMan bin assignment (PLAZA 5.0)

Genes assigned to this bin (2):
- Zjn_sc00043.1.g01030.1.sm.mkhc
- Zjn_sc00005.1.g08200.1.sm.mkhc

Identifier: 19.2.2.3.4.1
Parent bin: Protein homeostasis > ubiquitin-proteasome system > ubiquitin-fold protein conjugation > RUB/NEDD8 conjugation (neddylation) > RUB ligase E3 activities
